Tetrahydrofolate biosynthesis in Thalassotalea mangrovi

Class: Cofactor biosynthesis. Proteins placed by automatic annotation (unreviewed entries).

Sub-pathway: 2-amino-4-hydroxy-6-hydroxymethyl-7,8-dihydropteridine diphosphate from 7,8-dihydroneopterin triphosphate
Step 3 of 4: dihydroneopterin aldolase (EC 4.1.2.25); 7,8-dihydroneopterin epimerase (EC 5.1.99.8). Genes: folB (E8M12_02645, A0A4U1B9C2)
  7,8-dihydroneopterin = 6-hydroxymethyl-7,8-dihydropterin + glycolaldehyde [RHEA:10540]
  7,8-dihydroneopterin = 7,8-dihydromonapterin [RHEA:45328]

Sub-pathway: 7,8-dihydrofolate from 2-amino-4-hydroxy-6-hydroxymethyl-7,8-dihydropteridine diphosphate and 4-aminobenzoate
Step 1 of 2: dihydropteroate synthase (EC 2.5.1.15). Genes: folP (E8M12_13835, A0A4U1B3E2)
  (7,8-dihydropterin-6-yl)methyl diphosphate + 4-aminobenzoate = 7,8-dihydropteroate + diphosphate [RHEA:19949]
Step 2 of 2: tetrahydrofolate synthase (EC 6.3.2.17); dihydrofolate synthase (EC 6.3.2.12). Genes: folC (E8M12_09665, A0A4U1B4A0)
  (6S)-5,6,7,8-tetrahydrofolyl-(gamma-L-Glu)(n) + L-glutamate + ATP = (6S)-5,6,7,8-tetrahydrofolyl-(gamma-L-Glu)(n+1) + ADP + phosphate + H(+) [RHEA:10580]
  7,8-dihydropteroate + L-glutamate + ATP = 7,8-dihydrofolate + ADP + phosphate + H(+) [RHEA:23584]
  10-formyltetrahydrofolyl-(gamma-L-Glu)(n) + L-glutamate + ATP = 10-formyltetrahydrofolyl-(gamma-L-Glu)(n+1) + ADP + phosphate + H(+) [RHEA:51904]
  (6R)-5,10-methylenetetrahydrofolyl-(gamma-L-Glu)(n) + L-glutamate + ATP = (6R)-5,10-methylenetetrahydrofolyl-(gamma-L-Glu)(n+1) + ADP + phosphate + H(+) [RHEA:51912]

Sub-pathway: 5,6,7,8-tetrahydrofolate from 7,8-dihydrofolate
Step 1 of 1: dihydrofolate reductase (EC 1.5.1.3). Genes: folA (E8M12_02925, A0A4V5NUL2)
  (6S)-5,6,7,8-tetrahydrofolate + NADP(+) = 7,8-dihydrofolate + NADPH + H(+) [RHEA:15009]

Not placed at a step:
Other members. Genes: folK (E8M12_09170, A0A4U1B4Y6), folK (E8M12_02650, A0A4U1B901)
